MapMan bin: Amino acid metabolism > degradation > branched-chain amino acid > leucine > methylglutaconyl-CoA hydratase
Species: Eucalyptus grandis
Database: MapMan bin assignment (PLAZA 5.0)
Identifier: 4.2.7.5.3
Parent bin: Amino acid metabolism > degradation > branched-chain amino acid > leucine

Genes assigned to this bin (1):
- LOC104441947 (probable enoyl-CoA hydratase 2, mitochondrial)
